Arginine biosynthesis in Arenibacter algicola SMS7

Genome GCF_002234495.1 (Bacteroidota); 11 of 12 orthologous groups present.

- ArgA, N-acetylglutamate synthase (COG1246; EC 2.3.1.1): AREALGSMS7_RS01145 (WP_093976936.1, 164 aa), AREALGSMS7_RS09270 (WP_093978128.1, 159 aa), AREALGSMS7_RS22850 (WP_093980209.1, 161 aa), AREALGSMS7_RS25125 (WP_198319193.1, 362 aa)
  L-glutamate + acetyl-CoA = N-acetyl-L-glutamate + CoA + H(+)
- ArgB, N-acetylglutamate kinase (COG0548; EC 2.7.2.8): AREALGSMS7_RS03970 (WP_093977341.1, 259 aa)
  N-acetyl-L-glutamate + ATP = N-acetyl-L-glutamyl 5-phosphate + ADP
- ArgC, N-acetyl-gamma-glutamylphosphate reductase (COG0002; EC 1.2.1.38): AREALGSMS7_RS04000 (WP_093977347.1, 324 aa)
  N-acetyl-L-glutamate 5-semialdehyde + phosphate + NADP(+) = N-acetyl-L-glutamyl 5-phosphate + NADPH + H(+)
- ArgD, Acetylornithine aminotransferase (COG0160; EC 2.6.1.11): AREALGSMS7_RS05695 (WP_157730675.1, 456 aa), AREALGSMS7_RS06065 (WP_093977649.1, 454 aa), AREALGSMS7_RS08225 (WP_093980520.1, 1008 aa)
  N(2)-acetyl-L-ornithine + 2-oxoglutarate = N-acetyl-L-glutamate 5-semialdehyde + L-glutamate
- ArgD, Acetylornithine aminotransferase (COG4992; EC 2.6.1.11;EC 2.6.1.17): AREALGSMS7_RS03990 (WP_093977345.1, 375 aa), AREALGSMS7_RS23770 (WP_093980337.1, 393 aa), AREALGSMS7_RS23885 (WP_031444735.1, 426 aa)
  N(2)-acetyl-L-ornithine + 2-oxoglutarate = N-acetyl-L-glutamate 5-semialdehyde + L-glutamate; N-succinyl-(2S,6S)-2,6-diaminopimelate + 2-oxoglutarate = (S)-2-succinylamino-6-oxoheptanedioate + L-glutamate
- ArgE, Acetylornithine deacetylase (COG0624; EC 3.5.1.16): AREALGSMS7_RS03965 (WP_093977340.1, 355 aa), AREALGSMS7_RS10590 (WP_093978335.1, 462 aa), AREALGSMS7_RS19485 (WP_093979659.1, 391 aa)
  N(2)-acetyl-L-ornithine + H2O = L-ornithine + acetate
- CarA, Carbamoylphosphate synthase small subunit (COG0505; EC 6.3.5.5): AREALGSMS7_RS01430 (WP_031445090.1, 370 aa)
  hydrogencarbonate + L-glutamine + 2 ATP + H2O = carbamoyl phosphate + L-glutamate + 2 ADP + phosphate + 2 H(+)
- CarB, Carbamoylphosphate synthase large subunit (COG0458; EC 6.3.5.5): AREALGSMS7_RS15745 (WP_093979085.1, 320 aa), AREALGSMS7_RS19285 (WP_031443906.1, 950 aa)
  hydrogencarbonate + L-glutamine + 2 ATP + H2O = carbamoyl phosphate + L-glutamate + 2 ADP + phosphate + 2 H(+)
- ArgF, Ornithine carbamoyltransferase (COG0078; EC 2.1.3.3): AREALGSMS7_RS03975 (WP_093977342.1, 314 aa)
  carbamoyl phosphate + L-ornithine = L-citrulline + phosphate + H(+)
- ArgG, Argininosuccinate synthase (COG0137; EC 6.3.4.5): AREALGSMS7_RS04005 (WP_093977348.1, 396 aa)
  L-citrulline + L-aspartate + ATP = 2-(N(omega)-L-arginino)succinate + AMP + diphosphate + H(+)
- ArgH, Argininosuccinate lyase (COG0165; EC 4.3.2.1): AREALGSMS7_RS03960 (WP_093977339.1, 426 aa)
  2-(N(omega)-L-arginino)succinate = fumarate + L-arginine
Not found in this genome: ArgJ (COG1364)
